Hyaluronan biosynthesis in Columba livia

Class: Glycan biosynthesis. Proteins placed by automatic annotation (unreviewed entries).

Member: hyaluronan synthase (EC 2.4.1.212). Genes: HAS2 (A306_00001235, A0A2I0MXD6)
  [hyaluronan](n) + UDP-N-acetyl-alpha-D-glucosamine = N-acetyl-beta-D-glucosaminyl-(1->4)-[hyaluronan](n) + UDP + H(+) [RHEA:20465]
  N-acetyl-beta-D-glucosaminyl-(1->4)-[hyaluronan](n) + UDP-alpha-D-glucuronate = [hyaluronan](n+1) + UDP + H(+) [RHEA:12528]
